Pathway: Cationic antimicrobial peptide (CAMP) resistance - Deefgea tanakiae
KEGG pathway dtk01503
Organism: Deefgea tanakiae (Prokaryotes > Bacteria > Betaproteobacteria > Deefgea)
Derived from the reference map by orthology, which does not show that the pathway is active here.
Class: Human Diseases > Drug resistance: antimicrobial

## Interactions and regulation (reference wiring, genes placed by orthology)
* Key: -> activation, -| inhibition, => induced expression, =| repressed expression, --- binding, -+- dissociation, ..> indirect effect, -/- lost interaction, ... state change.
* C18G peptide -> K4H28_11405 [phoQ]
* K4H28_11405 [phoQ] -> K4H28_11410 [phoP]
* K4H28_11410 [phoP] => pagP
* K4H28_06245 [acrA] --- K4H28_06240 [acrB]
* the complex of K4H28_06245 [acrA] + K4H28_06240 [acrB] --- K4H28_00365 [tolC]
* lpxA -> KDO2-lipid A

## Genes
* K4H28_11405: hypothetical protein [K07637; EC 2.7.13.3]
* K4H28_11410: response regulator transcription factor [K07660]
* pagP (K4H28_12675): lipid IV(A) palmitoyltransferase PagP [K12973; EC 2.3.1.251]
* K4H28_13270: phosphoethanolamine--lipid A transferase [K03760; EC 2.7.8.43]
* K4H28_07630: N-acetylmuramoyl-L-alanine amidase [K01448; EC 3.5.1.28]
* K4H28_05290: DegQ family serine endoprotease [K04771; EC 3.4.21.107]
* K4H28_00575: peptidylprolyl isomerase [K03767; EC 5.2.1.8]
* K4H28_06245: efflux RND transporter periplasmic adaptor subunit [K03585]
* K4H28_06240: multidrug efflux RND transporter permease subunit [K18138]
* K4H28_00365: TolC family outer membrane protein [K12340]
* lpxA (K4H28_07140): acyl-ACP--UDP-N-acetylglucosamine O-acyltransferase [K00677; EC 2.3.1.129]
